Organism: Actinidia chinensis
Source: MapMan bin assignment (PLAZA 5.0)

Genes assigned to this bin (2):
- Actinidia34797
- Actinidia38882

MapMan bin: Solute transport > primary active transport > V-type ATPase complex > membrane V0 subcomplex > subunit d
Identifier: 24.1.1.1.3
Parent bin: Solute transport > primary active transport > V-type ATPase complex > membrane V0 subcomplex
